Organism: Agrocybe pediades. Proteins placed by automatic annotation (unreviewed entries).

Member: gamma-glutamyltransferase (EC 2.3.2.2); glutathione gamma-glutamate hydrolase (EC 3.4.19.13). Genes: D9613_000663 (A0A8H4R064)
  an N-terminal (5-L-glutamyl)-[peptide] + an alpha-amino acid = 5-L-glutamyl amino acid + an N-terminal L-alpha-aminoacyl-[peptide] [RHEA:23904]
  an S-substituted glutathione + H2O = an S-substituted L-cysteinylglycine + L-glutamate [RHEA:59468]
  glutathione + H2O = L-cysteinylglycine + L-glutamate [RHEA:28807]

Pathway: glutathione metabolism (sulfur metabolism) in Agrocybe pediades.
